A KEGG organism pathway
Organism: Antarcticibacterium arcticum (Prokaryotes > Bacteria > Bacteroidota > Antarcticibacterium)
Genes are placed on KEGG's reference pathway by orthology. The organism may not use every step.

[Reaction sequence 1]
(1) D-Glucose 1-phosphate => dTDP-glucose. dTTP + D-Glucose 1-phosphate <=> Diphosphate + dTDP-glucose (R02328, EC 2.7.7.24). Catalysed by glucose-1-phosphate thymidylyltransferase: rfbA (FK178_01705), FK178_12595.
(2) dTDP-glucose => dTDP-4-oxo-6-deoxy-D-glucose. dTDP-glucose <=> dTDP-4-oxo-6-deoxy-D-glucose + H2O (R06513, EC 4.2.1.46). Catalysed by dTDP-glucose 4,6-dehydratase: rfbB (FK178_01685), FK178_12465.
(3) dTDP-4-oxo-6-deoxy-D-glucose <=> dTDP-4-dehydro-beta-L-rhamnose (R06514, EC 5.1.3.13). Catalysed by dTDP-4-dehydrorhamnose 3,5-epimerase: rfbC (FK178_12455).
(4) dTDP-4-dehydro-beta-L-rhamnose => dTDP-L-rhamnose. dTDP-L-rhamnose + NADP+ <=> dTDP-4-dehydro-beta-L-rhamnose + NADPH + H+ (R02777, EC 1.1.1.133). Catalysed by dTDP-4-dehydrorhamnose reductase: rfbD (FK178_12460).

This pathway is Polyketide sugar unit biosynthesis - Antarcticibacterium arcticum.
KEGG pathway anp00523
Class: Metabolism > Metabolism of terpenoids and polyketides

[Modules complete in this genome]
  dTDP-L-Rha biosynthesis, Glc-1P => dTDP-L-Rha (M00793)
